Organism: Secale cereale
Source: MapMan bin assignment (PLAZA 5.0)

Genes assigned to this bin (2):
- GWHGASIY008673
- GWHGASIY031913

MapMan bin: Cellular respiration > oxidative phosphorylation > cytochrome c reductase complex > Rieske iron-sulphur component UCR1
Identifier: 2.4.3.4
Parent bin: Cellular respiration > oxidative phosphorylation > cytochrome c reductase complex
